Protein translocation > chloroplast > thylakoid membrane Tat translocation system > component Tha4
Arabidopsis thaliana, MapMan bin assignment (PLAZA 5.0)

Identifier: 23.1.6.2
Parent bin: Protein translocation > chloroplast > thylakoid membrane Tat translocation system

Genes assigned to this bin (1):
- AT5G28750 (Bacterial sec-independent translocation protein mttA/Hcf106)
